Protein translocation > mitochondrion > inner mitochondrion membrane TIM translocation system > component Tim21
Setaria italica, MapMan bin assignment (PLAZA 5.0)

Identifier: 23.2.3.6
Parent bin: Protein translocation > mitochondrion > inner mitochondrion membrane TIM translocation system

Genes assigned to this bin (1):
- Seita.9G466600
